Riboflavin biosynthesis in Achromobacter insuavis

Class: Cofactor biosynthesis. Proteins placed by automatic annotation (unreviewed entries).

Sub-pathway: 2-hydroxy-3-oxobutyl phosphate from D-ribulose 5-phosphate
Step 1 of 1: 3,4-dihydroxy-2-butanone-4-phosphate synthase (EC 4.1.99.12). Genes: ribBA (LMG26845_02357, A0A6J4ZWM3), ribB (LMG26845_04285, A0A6J5AWM8)
  D-ribulose 5-phosphate = (2S)-2-hydroxy-3-oxobutyl phosphate + formate + H(+) [RHEA:18457]

Sub-pathway: 5-amino-6-(D-ribitylamino)uracil from GTP
Step 2 of 4: diaminohydroxyphosphoribosylaminopyrimidine deaminase (EC 3.5.4.26); 5-amino-6-(5-phosphoribosylamino)uracil reductase (EC 1.1.1.193). Genes: ribD (LMG26845_02029, A0A6J4ZR19)
  2,5-diamino-6-hydroxy-4-(5-phosphoribosylamino)-pyrimidine + H2O + H(+) = 5-amino-6-(5-phospho-D-ribosylamino)uracil + NH4(+) [RHEA:21868]
  5-amino-6-(5-phospho-D-ribitylamino)uracil + NADP(+) = 5-amino-6-(5-phospho-D-ribosylamino)uracil + NADPH + H(+) [RHEA:17845]

Sub-pathway: riboflavin from 2-hydroxy-3-oxobutyl phosphate and 5-amino-6-(D-ribitylamino)uracil
Step 1 of 2: 6,7-dimethyl-8-ribityllumazine synthase (EC 2.5.1.78). Genes: ribH (LMG26845_02356, A0A6J4ZY78)
  (2S)-2-hydroxy-3-oxobutyl phosphate + 5-amino-6-(D-ribitylamino)uracil = 6,7-dimethyl-8-(1-D-ribityl)lumazine + phosphate + 2 H2O + H(+) [RHEA:26152]
